Organism: Sisymbrium irio
Source: PlantRegMap
Method: promoter scan with the factor's binding motif, no further support

Genes with the motif in their promoter (626):
676771682, 676781048, 676725104, 676762012, 676788632, 676716330, 676751364, 676760346, 676722402, 676700574, 676786242, 676711076, 676736892, 676743096, 676746118, 676722356, 676730530, 676697722, 676767302, 676723118, 676786210, 676774486, 676776304, 676747566, 676731886,
676744618, 676747464, 676767910, 676775404, 676728052, 676793318, 676704362, 676749422, 676747936, 676704108, 676702990, 676716134, 676721842, 676779026, 676755938, 676790638, 676724384, 676783124, 676773626, 676734422, 676737380, 676778880, 676707508, 676790886, 676758148,
676774808, 676716812, 676789018, 676706826, 676765046, 676761206, 676728632, 676731448, 676764066, 676709542, 676695244, 676731866, 676777988, 676721650, 676711982, 676781450, 676753356, 676764282, 676758434, 676707708, 676772464, 676715326, 676719874, 676732346, 676706142,
676738998, 676696904, 676780210, 676731004, 676765854, 676718554, 676711866, 676707968, 676734956, 676777688, 676790902, 676748166, 676782044, 676697134, 676708330, 676772212, 676742390, 676735670, 676730808, 676730320, 676711470, 676787222, 676770934, 676710158, 676737228,
676701036, 676706542, 676733820, 676740228, 676770910, 676695616, 676720002, 676758492, 676773786, 676790130, 676721982, 676749222, 676783680, 676794052, 676702080, 676700478, 676705464, 676779386, 676702806, 676764148, 676701126, 676742178, 676737048, 676733928, 676741348,
676770124, 676771420, 676701872, 676741766, 676793328, 676794378, 676786192, 676701294, 676741026, 676784428, 676761560, 676728138, 676727400, 676697702, 676708572, 676713498, 676750448, 676700224, 676788880, 676712728, 676777572, 676771214, 676790162, 676749692, 676699190,
676759870, 676734938, 676778636, 676767206, 676696944, 676757942, 676770110, 676758074, 676786310, 676729222, 676752492, 676764798, 676794414, 676775052, 676732588, 676711894, 676771112, 676777332, 676700552, 676752596, 676713402, 676713190, 676764858, 676790176, 676761782,
676717460, 676705330, 676787436, 676757448, 676788224, 676698852, 676793134, 676701882, 676782256, 676751580, 676733074, 676776098, 676748052, 676696434, 676751584, 676749794, 676719856, 676753034, 676779342, 676706216, 676762142, 676750552, 676782222, 676753976, 676771638,
676774796, 676772538, 676733126, 676781908, 676751356, 676770942, 676777622, 676703654, 676733806, 676777434, 676721888, 676714900, 676707062, 676764824, 676771378, 676772040, 676729110, 676746504, 676761726, 676764254, 676773196, 676765986, 676736322, 676776708, 676760384,
676794684, 676755144, 676788228, 676772226, 676733234, 676774606, 676727630, 676704218, 676726678, 676717824, 676743550, 676746746, 676735604, 676705530, 676711060, 676793804, 676767204, 676760464, 676699114, 676739960, 676781266, 676747644, 676760154, 676762608, 676782798,
676778204, 676760126, 676772106, 676742030, 676728172, 676703778, 676699484, 676757158, 676758588, 676782604, 676703138, 676757554, 676698422, 676725774, 676788310, 676754544, 676791334, 676793242, 676787980, 676733324, 676788244, 676702218, 676740930, 676748934, 676766716,
676735448, 676778468, 676789302, 676734490, 676721874, 676724464, 676702662, 676702870, 676776844, 676771202, 676771380, 676752498, 676700892, 676784170, 676772882, 676704968, 676787320, 676787812, 676704238, 676742298, 676772152, 676764488, 676764954, 676794068, 676729338,
676751152, 676709636, 676777230, 676776364, 676738990, 676696698, 676782686, 676715948, 676714576, 676759648, 676721756, 676695308, 676700652, 676751354, 676753104, 676701666, 676743076, 676721500, 676727358, 676724614, 676783054, 676772108, 676763732, 676768140, 676752802,
676755710, 676786332, 676758050, 676794798, 676732056, 676784840, 676787122, 676764784, 676731656, 676710216, 676788326, 676728570, 676740740, 676765704, 676752626, 676746230, 676713014, 676730276, 676727680, 676712704, 676718012, 676722430, 676703196, 676733808, 676712742,
676722752, 676789434, 676783756, 676709982, 676758198, 676747754, 676790320, 676704478, 676699488, 676789396, 676703570, 676780260, 676759558, 676763210, 676752582, 676770254, 676790322, 676779222, 676724824, 676722708, 676704168, 676744174, 676727360, 676704166, 676749924,
676755878, 676782144, 676791598, 676734274, 676761542, 676756640, 676775386, 676726836, 676707746, 676704282, 676704612, 676719008, 676704544, 676753266, 676768256, 676753166, 676719324, 676717236, 676717612, 676774924, 676775644, 676715272, 676786308, 676727316, 676795048,
676773878, 676725438, 676722718, 676698032, 676710446, 676767998, 676739084, 676781216, 676721098, 676770944, 676764024, 676721076, 676748650, 676727064, 676716928, 676725224, 676728034, 676777726, 676767560, 676704676, 676727318, 676778978, 676704518, 676720344, 676765696,
676791210, 676707616, 676773782, 676704732, 676757558, 676704990, 676759818, 676747080, 676787180, 676794580, 676780266, 676784814, 676781358, 676707512, 676733490, 676748034, 676710100, 676699082, 676721986, 676739426, 676746548, 676727734, 676704584, 676704440, 676697388,
676732144, 676698164, 676714578, 676735708, 676752928, 676700182, 676743518, 676776496, 676704546, 676782952, 676769208, 676790926, 676733200, 676759820, 676792242, 676702516, 676736688, 676704708, 676726014, 676730010, 676700788, 676737000, 676751358, 676778348, 676744552,
676777106, 676734052, 676744172, 676700980, 676793062, 676767102, 676707132, 676695324, 676728726, 676740446, 676733138, 676761102, 676703764, 676779504, 676698976, 676763260, 676713452, 676732004, 676758256, 676717250, 676732926, 676702302, 676712642, 676734884, 676733014,
676732862, 676732872, 676761910, 676787264, 676761912, 676756642, 676740880, 676722628, 676724298, 676739198, 676741708, 676757008, 676776190, 676786250, 676705310, 676761228, 676726952, 676710672, 676770026, 676787774, 676712454, 676709458, 676745752, 676713468, 676708332,
676713122, 676778748, 676791314, 676739008, 676714876, 676750252, 676698254, 676773784, 676763038, 676708132, 676697512, 676770286, 676702838, 676716482, 676715988, 676735244, 676791660, 676700912, 676792284, 676743942, 676710206, 676712286, 676743888, 676757182, 676753634,
676771832, 676719664, 676779018, 676785836, 676697120, 676768680, 676771618, 676778028, 676712082, 676733552, 676724964, 676704216, 676778166, 676747382, 676695440, 676778950, 676743024, 676793088, 676707514, 676753908, 676732038, 676788606, 676740938, 676732820, 676752994,
676782430, 676744908, 676763988, 676745118, 676703848, 676780494, 676784768, 676743506, 676794152, 676737192, 676704170, 676783714, 676786432, 676757894, 676705032, 676768596, 676733528, 676791574, 676718774, 676730658, 676739480, 676769726, 676771744, 676785896, 676792776,
676702270, 676722916, 676743020, 676734644, 676791346, 676726722, 676707504, 676735522, 676704374, 676740018, 676744322, 676790108, 676723206, 676722694, 676767232, 676757496, 676747986, 676700616, 676725998, 676786452, 676701350, 676713160, 676780578, 676741198, 676736782,
676710978

Regulon: 676724702 targets
